A KEGG organism pathway
Organism: Azospirillum lipoferum (Prokaryotes > Bacteria > Alphaproteobacteria > Azospirillum)
Genes are placed on KEGG's reference pathway by orthology. The organism may not use every step.

Interactions and regulation (reference wiring, genes placed by orthology):
* dnaA induces expression of dnaB2/dnaB1.
* lon/AZOLI_p10152 [lon] inhibits ccrM.
* The complex of clpP1/clpP2 + clpX inhibits ctrA/AZOLI_p50035 [ctrA].
* The complex of clpP1/clpP2 + clpX inhibits AZOLI_1030 [cpdR].
* ctrA/AZOLI_p50035 [ctrA] induces expression of divK1/divK2, ftsQ, ftsZ, ftsA, ftsW, murG, ccrM and AZOLI_1833 [pleD].
* divK1/divK2 inhibits conserved protein of unknown function/AZOLI_0992 [cckA]/AZOLI_1479 [cckA].
* conserved protein of unknown function/AZOLI_0992 [cckA]/AZOLI_1479 [cckA] activates conserved protein of unknown function by phosphorylation.
* conserved protein of unknown function activates ctrA/AZOLI_p50035 [ctrA] by phosphorylation.
* conserved protein of unknown function inhibits AZOLI_1030 [cpdR] by phosphorylation.

Genes:
* lon (AZOLI_1857): ATP-dependent protease Lon [K01338; EC 3.4.21.53]
* AZOLI_p10152: conserved protein of unknown function [K01338; EC 3.4.21.53]
* clpP1 (AZOLI_1860): ATP-dependent Clp protease proteolytic subunit [K01358; EC 3.4.21.92]
* clpP2 (AZOLI_p10820): ATP-dependent Clp protease proteolytic subunit [K01358; EC 3.4.21.92]
* dnaA (AZOLI_0002): Chromosomal replication initiator protein dnaA [K02313]
* dnaB2 (AZOLI_1782): replicative DNA helicase, DnaB [K02314; EC 5.6.2.3]
* dnaB1 (AZOLI_p50283): Replicative DNA helicase [K02314; EC 5.6.2.3]
* AZOLI_1833: response regulator with diguanylate cyclase domain [K02488; EC 2.7.7.65]
* murG (AZOLI_2130): UDP-N-acetylglucosamine:N-acetylmuramyl-(pentapeptide) pyrophosphoryl-undecaprenol N-acetylglucosamine transferase [K02563; EC 2.4.1.227]
* ftsZ (AZOLI_2137): cell division protein FtsZ [K03531]
* clpX (AZOLI_1858): ATP-dependent Clp protease ATP-binding subunit [K03544]
* ftsW (AZOLI_2129): Cell division protein FtsW [K03588; EC 2.4.99.28]
* ftsQ (AZOLI_2135): Cell division protein FtsQ [K03589]
* ftsA (AZOLI_2136): Cell division protein FtsA [K03590]
* divK1 (AZOLI_1834): Cell division response regulator DivK [K11443]
* divK2 (AZOLI_p10202): Cell division response regulator DivK [K11443]
* AZOLI_1077: Zinc metalloprotease [K11749; EC 3.4.24.-]
* ccrM (AZOLI_p40329): adenine DNA methyltransferase [K13581; EC 2.1.1.72]
* ctrA (AZOLI_p40436): Two-component cell cycle transcriptional regulator ctrA [K13584]
* AZOLI_p50035: Cell cycle transcriptional regulator CtrA [K13584]
* AZOLI_0992: Hybrid sensor histidine kinase [K13587; EC 2.7.13.3]
* AZOLI_1479: Hybrid sensor histidine kinase [K13587; EC 2.7.13.3]
* conserved protein of unknown function (AZOLI_p40421): Putative response regulator receiver domain [K13587; EC 2.7.13.3]
* conserved protein of unknown function (AZOLI_p40446): putative signal transduction histidine kinase domain [K13588]
* AZOLI_1030: Putative response regulator (CheY-like receiver domain) [K13589]

Name of this pathway: Cell cycle - Caulobacter - Azospirillum lipoferum
KEGG pathway ali04112
Class: Cellular Processes > Cell growth and death

Cell cycle progression of Caulobacter crescentus is implemented by an elaborate transcriptional regulatory network. During the life cycle, Caulobacter divides asymmetrically producing two distinct cell types with specialized development programs. The sessile stalked cell immediately initiates a new round of division cycle, whereas the motile swarmer cell remains in the G1 phase for a defined interval before differentiating into the stalked cell and entering into the S phase. The division process is centered around three master regulator proteins, DnaA, GcrA, and CtrA. DnaA and GcrA together drive the synthesis of proteins needed to complete DNA replication. CtrA controls the transcription of a diverse group of genes, which are required for essential morphological, metabolic, and cell cycle events.
